beta-Alanine metabolism - Colletotrichum destructivum
KEGG pathway cdet00410
Organism: Colletotrichum destructivum (Eukaryotes > Fungi > Ascomycetes > Sordariomycetes)
Derived from the reference map by orthology, which does not show that the pathway is active here.
Class: Metabolism > Metabolism of other amino acids

Malonate semialdehyde pathway, propanoyl-CoA => acetyl-CoA (module M00013, complete in this genome)
(1) Propanoyl-CoA <=> Propenoyl-CoA. Propanoyl-CoA + Oxygen <=> Propenoyl-CoA + Hydrogen peroxide (R12356, EC 1.3.3.6). Catalysed by acyl-CoA oxidase: CDEST_09516 (87946019).
(2) Propenoyl-CoA <=> 3-Hydroxypropionyl-CoA. 3-Hydroxypropionyl-CoA <=> Propenoyl-CoA + H2O (R03045, EC 4.2.1.17, 4.2.1.-). Catalysed by enoyl-CoA hydratase: CDEST_00430 (87936933), CDEST_01208 (87937711); multifunctional beta-oxidation protein: CDEST_08419 (87944922).
(3) 3-Hydroxypropionyl-CoA <=> 3-Hydroxypropanoate. 3-Hydroxypropanoate + CoA <=> 3-Hydroxypropionyl-CoA + H2O (R03158, EC 3.1.2.4). Catalysed by 3-hydroxyisobutyryl-CoA hydrolase: CDEST_04708 (87941211).
(4) 3-Hydroxypropanoate <=> 3-Oxopropanoate. 3-Hydroxypropanoate + NAD+ <=> 3-Oxopropanoate + NADH + H+ (R01608, EC 1.1.1.59). Catalysed by 3-hydroxyisobutyrate/3-hydroxypropionate dehydrogenase: CDEST_10576 (87947076).
(5) 3-Oxopropanoate => Acetyl-CoA. 3-Oxopropanoate + CoA + NAD+ <=> Acetyl-CoA + CO2 + NADH + H+ (R00705, EC 1.2.1.18, 1.2.1.27). Catalysed by malonate-semialdehyde dehydrogenase (acetylating) / methylmalonate-semialdehyde dehydrogenase: CDEST_02953 (87939456). Alternatively: 3-Oxopropanoate + CoA + NADP+ <=> Acetyl-CoA + CO2 + NADPH + H+ (R00706, EC 1.2.1.18). Catalysed by malonate-semialdehyde dehydrogenase (acetylating) / methylmalonate-semialdehyde dehydrogenase: CDEST_02953.

Further reactions
- beta-Alanine <=> 3-Oxopropanoate. beta-Alanine + 2-Oxoglutarate <=> 3-Oxopropanoate + L-Glutamate (R00908, EC 2.6.1.19). Catalysed by 4-aminobutyrate aminotransferase / (S)-3-amino-2-methylpropionate transaminase: CDEST_00940 (87937443), CDEST_07438 (87943941).
- beta-Alanine => Pantothenate. ATP + (R)-Pantoate + beta-Alanine <=> AMP + Diphosphate + Pantothenate (R02473, EC 6.3.2.1). Catalysed by pantoate--beta-alanine ligase: CDEST_05598 (87942101).
- L-Aspartate => beta-Alanine. L-Aspartate <=> beta-Alanine + CO2 (R00489, EC 4.1.1.15). Catalysed by glutamate decarboxylase: CDEST_03550 (87940053), CDEST_07332 (87943835), CDEST_08063 (87944566).
- 5,6-Dihydrouracil <=> 3-Ureidopropionate. 5,6-Dihydrouracil + H2O <=> 3-Ureidopropionate (R02269, EC 3.5.2.2). Catalysed by dihydropyrimidinase: CDEST_14315 (87950815).
- 3-Aminopropanal => beta-Alanine. 3-Aminopropanal + NAD+ + H2O <=> beta-Alanine + NADH + H+ (R00904, EC 1.2.1.3). Catalysed by aldehyde dehydrogenase (NAD+): CDEST_06925 (87943428), CDEST_07357 (87943860), CDEST_09415 (87945918), CDEST_13484 (87949984).
- 4-Aminobutyraldehyde => 4-Aminobutanoate. 4-Aminobutyraldehyde + NAD+ + H2O <=> 4-Aminobutanoate + NADH + H+ (R02549, EC 1.2.1.3). Catalysed by aldehyde dehydrogenase (NAD+): CDEST_06925, CDEST_07357, CDEST_09415, CDEST_13484.
- 1,3-Diaminopropane => 3-Aminopropanal. 1,3-Diaminopropane + Oxygen + H2O <=> 3-Aminopropanal + Ammonia + Hydrogen peroxide (R03139, EC 1.4.3.21). Catalysed by primary-amine oxidase: CDEST_00066 (87936569), CDEST_02525 (87939028), CDEST_05576 (87942079), CDEST_07755 (87944258), CDEST_08737 (87945240), CDEST_11597 (87948097), CDEST_13477 (87949977).

Modules complete in this genome
- Malonate semialdehyde pathway, propanoyl-CoA => acetyl-CoA (M00013)
